Ethanolamine degradation in Magnetospirillum fulvum

Class: Amine and polyamine degradation. Proteins placed by automatic annotation (unreviewed entries).

Member: ethanolamine ammonia-lyase (EC 4.3.1.7). Genes: eutB (SAMN04244559_00189, A0A1H6GQ38), eutC (SAMN04244559_00188, A0A1H6GRI0)
  ethanolamine = acetaldehyde + NH4(+) [RHEA:15313]
